Propanoate metabolism - Stappia indica
KEGG pathway siw00640
Organism: Stappia indica (Prokaryotes > Bacteria > Alphaproteobacteria > Stappia)
Projected from a reference pathway through KEGG orthologs, so not all of it need apply to this organism.
Class: Metabolism > Carbohydrate metabolism

## Propanoyl-CoA metabolism, propanoyl-CoA => succinyl-CoA (module M00741, complete in this genome)
Step 1: Propanoyl-CoA => (S)-Methylmalonyl-CoA. ATP + Propanoyl-CoA + HCO3- <=> ADP + Orthophosphate + (S)-Methylmalonyl-CoA (R01859, EC 6.4.1.3). Catalysed by propionyl-CoA carboxylase alpha subunit: GH266_03575; propionyl-CoA carboxylase beta subunit: GH266_03560.
Step 2: (S)-Methylmalonyl-CoA <=> (R)-Methylmalonyl-CoA. (R)-Methylmalonyl-CoA <=> (S)-Methylmalonyl-CoA (R02765, EC 5.1.99.1). Catalysed by methylmalonyl-CoA/ethylmalonyl-CoA epimerase: mce (GH266_01890).
Step 3: (R)-Methylmalonyl-CoA <=> Succinyl-CoA (R00833, EC 5.4.99.2). Catalysed by methylmalonyl-CoA mutase: scpA (GH266_03580).

## Further reactions
  Propenoyl-CoA <=> 3-Hydroxypropionyl-CoA. 3-Hydroxypropionyl-CoA <=> Propenoyl-CoA + H2O (R03045, EC 4.2.1.17). Catalysed by enoyl-CoA hydratase: GH266_15560; 3-hydroxyacyl-CoA dehydrogenase / enoyl-CoA hydratase / 3-hydroxybutyryl-CoA epimerase: GH266_19240, GH266_04200.
  3-Oxopropanoate => Acetyl-CoA. 3-Oxopropanoate + CoA + NAD+ <=> Acetyl-CoA + CO2 + NADH + H+ (R00705, EC 1.2.1.18, 1.2.1.27). Catalysed by malonate-semialdehyde dehydrogenase (acetylating) / methylmalonate-semialdehyde dehydrogenase: mmsA (GH266_22580), mmsA (GH266_13970).
  3-Oxopropanoate => Acetyl-CoA. 3-Oxopropanoate + CoA + NADP+ <=> Acetyl-CoA + CO2 + NADPH + H+ (R00706, EC 1.2.1.18). Catalysed by malonate-semialdehyde dehydrogenase (acetylating) / methylmalonate-semialdehyde dehydrogenase: mmsA.
  (2S,3R)-3-Hydroxybutane-1,2,3-tricarboxylate <=> Succinate. (2S,3R)-3-Hydroxybutane-1,2,3-tricarboxylate <=> Pyruvate + Succinate (R00409, EC 4.1.3.30). Catalysed by methylisocitrate lyase: prpB (GH266_15810).
  Propanoyl-CoA <=> Propionyladenylate. Propionyladenylate + CoA <=> AMP + Propanoyl-CoA (R00926, EC 6.2.1.1, 6.2.1.17). Catalysed by acetyl-CoA synthetase: acs (GH266_12090), GH266_11580, GH266_15360; propionyl-CoA synthetase: GH266_10215.
  Propionyladenylate <=> Propanoate. ATP + Propanoate <=> Diphosphate + Propionyladenylate (R01354, EC 6.2.1.1, 6.2.1.17). Catalysed by acetyl-CoA synthetase: acs, GH266_11580, GH266_15360; propionyl-CoA synthetase: GH266_10215.
  Thiamin diphosphate + 2-Oxobutanoate => 2-(alpha-Hydroxypropyl)thiamine diphosphate. 2-Oxobutanoate + Thiamin diphosphate <=> 2-(alpha-Hydroxypropyl)thiamine diphosphate + CO2 (R10996, EC 1.2.4.4). Catalysed by 2-oxoisovalerate dehydrogenase E1 component subunit alpha: GH266_23060; 2-oxoisovalerate dehydrogenase E1 component subunit beta: GH266_23055; 2-oxoisovalerate dehydrogenase E1 component: GH266_15850.
  2-(alpha-Hydroxypropyl)thiamine diphosphate + Enzyme N6-(lipoyl)lysine <=> Enzyme N6-(S-propyldihydrolipoyl)lysine + Thiamin diphosphate (R10997, EC 1.2.4.4). Catalysed by 2-oxoisovalerate dehydrogenase E1 component subunit alpha: GH266_23060; 2-oxoisovalerate dehydrogenase E1 component subunit beta: GH266_23055; 2-oxoisovalerate dehydrogenase E1 component: GH266_15850.
  Enzyme N6-(S-propyldihydrolipoyl)lysine => Enzyme N6-(dihydrolipoyl)lysine + Propanoyl-CoA. Propanoyl-CoA + Enzyme N6-(dihydrolipoyl)lysine <=> CoA + Enzyme N6-(S-propyldihydrolipoyl)lysine (R10998, EC 2.3.1.168). Catalysed by 2-oxoisovalerate dehydrogenase E2 component (dihydrolipoyl transacylase): GH266_23050.
  Enzyme N6-(dihydrolipoyl)lysine => Enzyme N6-(lipoyl)lysine. Enzyme N6-(dihydrolipoyl)lysine + NAD+ <=> Enzyme N6-(lipoyl)lysine + NADH + H+ (R07618, EC 1.8.1.4). Catalysed by dihydrolipoyl dehydrogenase: GH266_15485, lpdA (GH266_23045), lpdA (GH266_01480).
  Propanoate <=> Propanoyl phosphate. ATP + Propanoate <=> ADP + Propanoyl phosphate (R01353, EC 2.7.2.1). Catalysed by acetate kinase: GH266_05445.
  Propenoyl-CoA => Propanoyl-CoA. Propanoyl-CoA + NADP+ <=> Propenoyl-CoA + NADPH + H+ (R00919, EC 1.3.1.-). Catalysed by acrylyl-CoA reductase (NADPH): GH266_09725.
  3-Oxopropanoate <=> beta-Alanine. L-Alanine + 3-Oxopropanoate <=> Pyruvate + beta-Alanine (R00907, EC 2.6.1.18). Catalysed by beta-alanine--pyruvate transaminase: GH266_14775.
  Acetyl-CoA => Malonyl-CoA. ATP + Acetyl-CoA + HCO3- <=> ADP + Orthophosphate + Malonyl-CoA (R00742, EC 6.4.1.2). Catalysed by acetyl-CoA carboxylase, biotin carboxylase subunit: accC (GH266_03150); acetyl-CoA carboxylase carboxyl transferase subunit alpha: GH266_11440; acetyl-CoA carboxylase carboxyl transferase subunit beta: GH266_13640; acetyl-CoA carboxylase biotin carboxyl carrier protein: GH266_03145.
  Malonyl-CoA => Acetyl-CoA. Malonyl-CoA <=> Acetyl-CoA + CO2 (R00233, EC 4.1.1.9). Catalysed by malonyl-CoA decarboxylase: GH266_20670.
  (S)-Methylmalonate semialdehyde => Propanoyl-CoA. (S)-Methylmalonate semialdehyde + CoA + NAD+ <=> Propanoyl-CoA + CO2 + NADH + H+ (R00935, EC 1.2.1.27). Catalysed by malonate-semialdehyde dehydrogenase (acetylating) / methylmalonate-semialdehyde dehydrogenase: mmsA.
  Succinate <=> Succinyl-CoA. ATP + Succinate + CoA <=> ADP + Orthophosphate + Succinyl-CoA (R00405, EC 6.2.1.5). Catalysed by succinyl-CoA synthetase alpha subunit: sucD (GH266_15455); succinyl-CoA synthetase beta subunit: sucC (GH266_15450).
  Glycerone phosphate => Methylglyoxal. Glycerone phosphate <=> Methylglyoxal + Orthophosphate (R01016, EC 4.2.3.3). Catalysed by methylglyoxal synthase: GH266_16855.
  Hydroxyacetone => Propane-1,2-diol. Propane-1,2-diol + NAD+ <=> Hydroxyacetone + NADH + H+ (R10717, EC 1.1.1.6). Catalysed by glycerol dehydrogenase: GH266_14555, GH266_07015.
  (S)-Lactaldehyde <=> Methylglyoxal. (S)-Lactaldehyde + NAD+ <=> Methylglyoxal + NADH + H+ (R10715, EC 1.1.1.6). Catalysed by glycerol dehydrogenase: GH266_14555, GH266_07015.

## Modules complete in this genome
  Propanoyl-CoA metabolism, propanoyl-CoA => succinyl-CoA (M00741)
